Valine, leucine, and isoleucine metabolism in Pontibacillus halophilus JSM 076056 DSM 19796
Subsystem of EMBL GEMs Pontibacillus halophilus JSM 076056 DSM 19796, a genome-scale metabolic model of Pontibacillus halophilus JSM 076056 DSM 19796. It holds 19 reactions and 15 genes.
The model file names no subsystems; reactions are grouped by the subsystem or pathway that their identifiers have in BiGG, VMH, KEGG or MetaCyc, so a group may be only a fragment of its pathway.

reaction | equation | compartment | EC | gene rule | PMID
3HBCOAHL: 3-hydroxyisobutyryl-CoA hydrolase | H2O + (S)-3-Hydroxyisobutyryl-CoA -> CoA + H+ + 3-Hydroxy-2-methylpropanoate | cytosol | 3.1.2.4 | - | -
ACLS: Acetolactate synthase | H+ + 2 Pyruvate -> (S)-2-Acetolactate + CO2 | cytosol | 2.2.1.6 | WP_026800398.1 and WP_026800399.1 | -
KARA1: Ketol-acid reductoisomerase (2,3-dihydroxy-3-methylbutanoate) | (R)-2,3-Dihydroxy-3-methylbutanoate + NADP+ <-> (S)-2-Acetolactate + H+ + NADPH | cytosol | 1.1.1.86 | WP_026800400.1 | -
ACOADH2: Acyl CoA dehydrogenase  isobutyryl CoA | O2 + 2 Isobutyryl-CoA -> 2 H2O + 2 2-Methylprop-2-enoyl-CoA | cytosol | 1.3.99.2 | WP_026799293.1 or WP_026799899.1 or WP_026800872.1 | -
DHAD1: Dihydroxy-acid dehydratase (2,3-dihydroxy-3-methylbutanoate) | (R)-2,3-Dihydroxy-3-methylbutanoate -> 3-Methyl-2-oxobutanoate + H2O | cytosol | 4.2.1.9 | WP_026800397.1 or WP_026800490.1 | -
IPPS: 2-isopropylmalate synthase | 3-Methyl-2-oxobutanoate + Acetyl-CoA + H2O -> 3-Carboxy-3-hydroxy-4-methylpentanoate + CoA + H+ | cytosol | 2.3.3.13 | WP_026800401.1 | -
IPPMIb: 2-isopropylmalate hydratase | 2-Isopropylmaleate + H2O <-> 3-Carboxy-3-hydroxy-4-methylpentanoate | cytosol | 4.2.1.33 | WP_026800404.1 and WP_036769675.1 | -
VALDHr: Valine dehydrogenase | H2O + NAD+ + L-Valine <-> 3-Methyl-2-oxobutanoate + H+ + NADH + Ammonium | cytosol | 1.4.1.23, 1.4.1.9 | WP_026801094.1 | -
VALTA: Valine transaminase | 2-Oxoglutarate + L-Valine <-> 3-Methyl-2-oxobutanoate + L-Glutamate | cytosol | 2.6.1.6 | WP_026800396.1 | -
ILETA: Isoleucine transaminase | 2-Oxoglutarate + L-Isoleucine <-> (S)-3-Methyl-2-oxopentanoate + L-Glutamate | cytosol | 2.6.1.42 | WP_026800396.1 | -
LEUTA: Leucine transaminase | 2-Oxoglutarate + L-Leucine <-> 4-Methyl-2-oxopentanoate + L-Glutamate | cytosol | 2.6.1.67 | WP_026800396.1 | -
LLEUDr: L leucine dehydrogenase | H2O + L-Leucine + NAD+ <-> 4-Methyl-2-oxopentanoate + H+ + NADH + Ammonium | cytosol | 1.4.1.9 | WP_026801094.1 | -
IPMD: 3-isopropylmalate dehydrogenase | 3-Carboxy-2-hydroxy-4-methylpentanoate + NAD+ -> 3-Carboxy-4-methyl-2-oxopentanoate + H+ + NADH | cytosol | 1.1.1.85 | WP_026800402.1 | -
OMCDC: 2-Oxo-4-methyl-3-carboxypentanoate decarboxylation | 3-Carboxy-4-methyl-2-oxopentanoate + H+ -> 4-Methyl-2-oxopentanoate + CO2 | cytosol | 1.1.1.85 | none (spontaneous) | -
IPPMIa: 3-isopropylmalate dehydratase | 3-Carboxy-2-hydroxy-4-methylpentanoate <-> 2-Isopropylmaleate + H2O | cytosol | 4.2.1.33 | WP_026800404.1 and WP_036769675.1 | -
THRD_L: L-threonine deaminase | L-Threonine -> 2-Oxobutanoate + Ammonium | cytosol | 4.3.1.19 | WP_026800405.1 | -
ACHBS: 2-aceto-2-hydroxybutanoate synthase | 2-Oxobutanoate + H+ + Pyruvate -> (S)-2-Aceto-2-hydroxybutanoate + CO2 | cytosol | 2.2.1.6 | WP_026800398.1 and WP_026800399.1 | -
KARA2: Ketol-acid reductoisomerase (2-Acetolactate) | (S)-2-Aceto-2-hydroxybutanoate + H+ + NADPH <-> (R)-2,3-Dihydroxy-3-methylpentanoate + NADP+ | cytosol | 1.1.1.86 | WP_026800400.1 | -
DHAD2: Dihydroxy-acid dehydratase (2,3-dihydroxy-3-methylpentanoate) | (R)-2,3-Dihydroxy-3-methylpentanoate -> (S)-3-Methyl-2-oxopentanoate + H2O | cytosol | 4.2.1.9 | WP_026800397.1 or WP_026800490.1 | -